AMP biosynthesis via salvage pathway in Sphingomonas ginsenosidimutans

Class: Purine metabolism. Proteins placed by automatic annotation (unreviewed entries).

Sub-pathway: AMP from ADP
Step 1 of 1: adenylate kinase (EC 2.7.4.3). Genes: adk (COA17_12875, A0A2A4HW25)
  AMP + ATP = 2 ADP [RHEA:12973]

Sub-pathway: AMP from adenine
Step 1 of 1: adenine phosphoribosyltransferase (EC 2.4.2.7). Genes: apt (COA17_02835, A0A2A4I2R6)
  AMP + diphosphate = 5-phospho-alpha-D-ribose 1-diphosphate + adenine [RHEA:16609]
